Target: Kbtbd11
Organism: Mus musculus (translated from human by orthology)
Identifier: Q8BNW9
Protein name: Kelch repeat and BTB domain-containing protein 11

Regulation collected from pathway and interaction resources:
Ar (Androgen receptor) regulates transcription of Kbtbd11 [HTRIdb; PMID 20610535]